Organism: Shimia thalassica. Proteins placed by automatic annotation (unreviewed entries).

Sub-pathway: phenylpyruvate from prephenate
Step 1 of 1: prephenate dehydratase (EC 4.2.1.51). Genes: pheA (PH7735_02763, A0A0N7M9W4)
  prephenate + H(+) = 3-phenylpyruvate + CO2 + H2O [RHEA:21648]

Pathway: L-phenylalanine biosynthesis (amino-acid biosynthesis) in Shimia thalassica.
